Organism: Blastochloris viridis. Proteins placed by automatic annotation (unreviewed entries).

Sub-pathway: L-threonine from L-aspartate
Step 1 of 5: aspartate kinase (EC 2.7.2.4). Genes: lysC_1 (BVIRIDIS_30650, A0A0P0J8P6)
  L-aspartate + ATP = 4-phospho-L-aspartate + ADP [RHEA:23776]
Step 2 of 5: aspartate-semialdehyde dehydrogenase (EC 1.2.1.11). Genes: asd2 (BVIRIDIS_27460, A0A0P0JKR6)
  L-aspartate 4-semialdehyde + phosphate + NADP(+) = 4-phospho-L-aspartate + NADPH + H(+) [RHEA:24284]
Step 4 of 5: homoserine kinase (EC 2.7.1.39). Genes: thrB (BVIRIDIS_21810, A0A0H5BPM5)
  L-homoserine + ATP = O-phospho-L-homoserine + ADP + H(+) [RHEA:13985]
Step 5 of 5: threonine synthase (EC 4.2.3.1). Genes: thrC_1 (BVIRIDIS_25050, A0A0H5BFR5)
  O-phospho-L-homoserine + H2O = L-threonine + phosphate [RHEA:10840]

Not placed at a step:
Other members. Genes: hom (BVIRIDIS_12030, A0A0H5BHF5)

Pathway: L-threonine biosynthesis (amino-acid biosynthesis) in Blastochloris viridis.
